TNF: predicted functional interactions
Reactome functional interaction network. Organism: Homo sapiens.

- TNF has a predicted functional interaction (classifier score) with LTA (0.90), LTBR (0.90), NR2F2 (0.88), TNIP1 (0.91), ZFP36 (0.91).